A KEGG organism pathway
Organism: Phascolarctos cinereus (koala) (Eukaryotes > Animals > Mammals > other Metatheria)
Genes are placed on KEGG's reference pathway by orthology. The organism may not use every step.

Reactions
- Thiamin monophosphate => Thiamine. Thiamin monophosphate + H2O <=> Thiamine + Orthophosphate (R02135, EC 3.1.3.1, 3.1.3.2). Catalysed by alkaline phosphatase: ALPI (110204634), ALPL (110198746); low molecular weight phosphotyrosine protein phosphatase: ACP1 (110193849).
- Thiamine => Thiamin diphosphate. ATP + Thiamine <=> AMP + Thiamin diphosphate (R00619, EC 2.7.6.2). Catalysed by thiamine pyrophosphokinase: TPK1 (110216269).
- Thiamin diphosphate => Thiamin monophosphate. Thiamin diphosphate + H2O <=> Thiamin monophosphate + Orthophosphate (R00615, EC 3.6.1.15). Catalysed by nucleoside-triphosphatase: NTPCR (110217896).
- Thiamin triphosphate => Thiamin diphosphate. Thiamin triphosphate + H2O <=> Thiamin diphosphate + Orthophosphate (R00618, EC 3.6.1.28). Catalysed by thiamine-triphosphatase: THTPA (110194270).
- Thiamin diphosphate => Thiamin triphosphate. Thiamin diphosphate + ADP <=> Thiamin triphosphate + AMP (R11319, EC 2.7.4.3). Catalysed by adenylate kinase: AK4 (110212941), AK8 (110198889), AK1 (110193607), AK5 (110195695), 110197386, AK2 (110206239), AK7 (110222378).
- [Enzyme]-cysteine + L-Cysteine => [Enzyme]-S-sulfanylcysteine. [Enzyme]-cysteine + L-Cysteine <=> [Enzyme]-S-sulfanylcysteine + L-Alanine (R07460, EC 2.8.1.7). Catalysed by cysteine desulfurase: NFS1 (110216783).

Compounds on the reference map, across all species
NAD+; Pyridoxal phosphate; Pyruvate; Glycine; Thiamin diphosphate; L-Tyrosine; L-Cysteine; D-Glyceraldehyde 3-phosphate; Thiamine; Thiamin monophosphate; 4-Amino-5-hydroxymethyl-2-methylpyrimidine; Thiamine acetic acid; Thiamin triphosphate; Aminoimidazole ribotide; 5-(2-Hydroxyethyl)-4-methylthiazole; 4-Methyl-5-(2-phosphooxyethyl)thiazole; 4-Amino-2-methyl-5-(phosphooxymethyl)pyrimidine; 4-Amino-5-hydroxymethyl-2-methylpyrimidine diphosphate; Thiamine aldehyde; 1-Deoxy-D-xylulose 5-phosphate; Iminoglycine; Sulfur-carrier protein; [Enzyme]-cysteine; [Enzyme]-S-sulfanylcysteine; Adenylyl-[sulfur-carrier protein]; Thiocarboxy-[sulfur-carrier protein]; N-Formyl-4-amino-5-aminomethyl-2-methylpyrimidine; 2-[(2R,5Z)-2-Carboxy-4-methylthiazol-5(2H)-ylidene]ethyl phosphate; 2-(2-Carboxy-4-methylthiazol-5-yl)ethyl phosphate; 4-Amino-5-aminomethyl-2-methylpyrimidine; ADP-5-ethyl-4-methylthiazole-2-carboxylate

Name of this pathway: Thiamine metabolism - Phascolarctos cinereus (koala)
KEGG pathway pcw00730
Class: Metabolism > Metabolism of cofactors and vitamins

Related pathways
- Glycolysis / Gluconeogenesis; Purine metabolism; Glycine, serine and threonine metabolism; Cysteine and methionine metabolism; Phenylalanine, tyrosine and tryptophan biosynthesis; Vitamin B6 metabolism
